S-adenosyl-L-methionine biosynthesis in Oryza brachyantha

Class: Amino-acid biosynthesis. Proteins placed by automatic annotation (unreviewed entries).

Sub-pathway: S-adenosyl-L-methionine from L-methionine
Step 1 of 1: methionine adenosyltransferase (EC 2.5.1.6). Genes: OB01G22020 (J3KYZ6), OB01G23310 (J3KZC5), LOC102709077 (J3M3R5)
  L-methionine + ATP + H2O = S-adenosyl-L-methionine + phosphate + diphosphate [RHEA:21080]
